Peroxisome - Marinobacter shengliensis
KEGG pathway mshe04146
Organism: Marinobacter shengliensis (Prokaryotes > Bacteria > other Gammaproteobacteria > Marinobacter)
Projected from a reference pathway through KEGG orthologs, so not all of it need apply to this organism.
Class: Cellular Processes > Transport and catabolism

## Genes
* MAALD49_13850: CoA transferase [K01796; EC 5.1.99.4]
* fadD1 (MAALD49_18700): long-chain-fatty-acid--CoA ligase [K01897; EC 6.2.1.3]
* MAALD49_22470: AMP-binding protein [K01897; EC 6.2.1.3]
* MAALD49_28610: AMP-binding protein [K01897; EC 6.2.1.3]
* nudC (MAALD49_10820): NADH pyrophosphatase [K03426; EC 3.6.1.22]
* MAALD49_04010: malonyl-CoA decarboxylase [K01578; EC 4.1.1.9]
* MAALD49_21190: FAD-binding oxidoreductase [K00803; EC 2.5.1.26]
* MAALD49_10900: hypothetical protein [K13356; EC 1.2.1.84]
* idh (MAALD49_00960): isocitrate dehydrogenase, NADP-dependent [K00031; EC 1.1.1.42]
* mvaB (MAALD49_12470): hydroxymethylglutaryl-CoA lyase [K01640; EC 4.1.3.4]
* sodB (MAALD49_14000): superoxide dismutase [K04564; EC 1.15.1.1]
